A KEGG organism pathway
Organism: Halomicrobium sp. LC1Hm (Prokaryotes > Archaea > Methanobacteriota > Halomicrobium)
Projected from a reference pathway through KEGG orthologs, so not all of it need apply to this organism.

Genes:
alkA2 (LC1Hm_1764): 3-methyladenine DNA glycosylase/8-oxoguanine DNA glycosylase [K03660; EC 3.2.2.-, 4.2.99.18]
nth (LC1Hm_1337): Endonuclease III [K10773; EC 3.2.2.-, 4.2.99.18]
nth2 (LC1Hm_2440): Endonuclease III [K10773; EC 3.2.2.-, 4.2.99.18]
mutY (LC1Hm_1624): A/G-specific DNA glycosylase [K03575; EC 3.2.2.31]
dnaN (LC1Hm_0219): DNA polymerase sliding clamp subunit (PCNA-like protein) [K04802]
LC1Hm_2126: Flap structure-specific endonuclease [K04799; EC 3.1.-.-]
cdc9 (LC1Hm_2068): ATP-dependent DNA ligase [K10747; EC 6.5.1.1, 6.5.1.6, 6.5.1.7]
alkA (LC1Hm_1399): DNA-3-methyladenine glycosylase [K01247; EC 3.2.2.21]
udg2 (LC1Hm_1988): Uracil-DNA glycosylase [K21929; EC 3.2.2.27]
ugd (LC1Hm_3231): Uracil-DNA glycosylase [K21929; EC 3.2.2.27]
udg (LC1Hm_1911): Uracil-DNA glycosylase [K21929; EC 3.2.2.27]
nfo (LC1Hm_2730): Endonuclease IV [K01151; EC 3.1.21.2]
recJ (LC1Hm_0177): Single-stranded DNA-specific exonuclease RecJ [K07462; EC 3.1.-.-]
lig (LC1Hm_0155): NAD-dependent DNA ligase [K01972; EC 6.5.1.2]

The pathway described above: Base excision repair - Halomicrobium sp. LC1Hm
KEGG pathway hall03410
Class: Genetic Information Processing > Replication and repair
